Carbohydrate-active enzymes of one genome, by CAZy family (locus or protein name [GenBank protein]).
Glycoside Hydrolases (GH) in 3 proteins; GlycosylTransferases (GT) in 28 proteins; Carbohydrate Esterases (CE) in 1 proteins; Carbohydrate-Binding Modules (CBM) in 1 proteins

GH23
  CDV25_01065 [AWI33500.1]
  CDV25_01565 [AWI35046.1]
GH23+CBM50
  CDV25_09265 [AWI34929.1]
GT2
  CDV25_02490 [AWI33751.1]
  CDV25_09520 [AWI34973.1]
  CDV25_06180 [AWI34391.1]
  CDV25_02460 [AWI33745.1]
  CDV25_02470 [AWI33747.1]
GT4
  CDV25_02440 [AWI33742.1]
  CDV25_02445 [AWI33743.1]
  CDV25_08020 [AWI34718.1]
  CDV25_01260 [AWI33538.1]
  CDV25_05835 [AWI34330.1]
GT8
  CDV25_02395 (fragment) [AWI33735.1]
GT9
  CDV25_08110 [AWI34732.1]
  CDV25_09515 [AWI34972.1]
  CDV25_00440 (WaaF) [AWI33393.1]
GT11
  CDV25_08085 (fragment) [AWI34728.1]
  CDV25_08080 (fragment) [AWI34727.1]
GT19
  CDV25_03805 (LpxB) [AWI33989.1]
GT28
  CDV25_04630 [AWI34126.1]
GT30
  CDV25_09760 [AWI35013.1]
GT51
  CDV25_02625 [AWI33777.1]
GT82
  CDV25_06335 (fragment) [AWI34418.1]
  CDV25_07435 [AWI34613.1]
GT101
  CDV25_08105 [AWI34731.1]
GT107+GT107
  CDV25_03965 [AWI34020.1]
GT119
  CDV25_01485 [AWI33580.1]
  CDV25_03475 [AWI33926.1]
GTnc
  CDV25_05840 [AWI34331.1]
  CDV25_01895 [AWI33649.1]
CE11
  CDV25_08535 (fragment) [AWI34803.1]

Together, these records describe Helicobacter apodemus SNUVETPUB-15-01.